Dimethylallyl diphosphate biosynthesis in Rhodopirellula bahusiensis

Class: Isoprenoid biosynthesis. Proteins placed by automatic annotation (unreviewed entries).

Sub-pathway: dimethylallyl diphosphate from (2E)-4-hydroxy-3-methylbutenyl diphosphate
Step 1 of 1: 4-hydroxy-3-methylbut-2-enyl diphosphate reductase (EC 1.17.7.4). Genes: ispH (CEE69_30620, A0A2G1VXP0)
  dimethylallyl diphosphate + 2 oxidized [2Fe-2S]-[ferredoxin] + H2O = (2E)-4-hydroxy-3-methylbut-2-enyl diphosphate + 2 reduced [2Fe-2S]-[ferredoxin] + 2 H(+) [RHEA:24825]
  isopentenyl diphosphate + 2 oxidized [2Fe-2S]-[ferredoxin] + H2O = (2E)-4-hydroxy-3-methylbut-2-enyl diphosphate + 2 reduced [2Fe-2S]-[ferredoxin] + 2 H(+) [RHEA:24488]
